Oryza sativa japonica: enzymatic reactions outside pathways, EC 1.11

Source: OryzaCyc

Reactions:
- 2 L-ascorbate + hydrogen peroxide => L-ascorbate + dehydroascorbate + 2 H2O (EC 1.11.1.11; RXN-12440; spontaneous)
   enzyme: L-ascorbate peroxidase, encoded by Os12g0178100, Os04g0602100, Os07g0694700, Os08g0522400, Os03g0285700, Os09g0538600, Os04g0223300, Os02g0553200, Os08g0549100, Os04g0434800, Os12g0178200
- Red-Thioredoxin + an organic hydroperoxide => Ox-Thioredoxin + H2O + an alcohol (EC 1.11.1.24; RXN-22617)
   enzyme: thioredoxin-dependent peroxiredoxin, encoded by Os07g0638300, Os04g0416400, Os02g0537700, Os06g0196300, Os07g0638400
- 2 phenolic donor + hydrogen peroxide => 2 phenoxyl radical of a phenolic donor + 2 H2O (EC 1.11.1.7; PEROXID-RXN)
   enzyme: peroxidase, encoded by Os01g0263000, Os04g0688500, Os01g0787000, Os02g0236800, Os07g0104100, Os10g0109600, Os11g0661600, Os03g0152300, Os05g0134400, Os05g0162000, Os09g0507500, Os04g0134800, Os01g0293900, Os01g0263300, Os03g0368000, Os07g0677600, Os08g0302000, Os06g0547400, Os12g0196300, Os06g0521500, Os06g0695300, Os06g0695400, Os12g0112000, Os03g0339300, Os01g0326100, Os01g0543100, Os04g0656800, Os01g0962900, Os04g0688200, Os06g0546500, Os02g0741200, Os07g0104500, Os04g0498700, Os03g0762400, Os03g0339400, Os06g0306300, Os02g0240100, Os06g0695200, Os02g0236600, Os04g0689000, Os01g0712800, Os07g0157600, Os06g0547100, Os03g0234900, Os06g0695500, Os11g0210100, Os08g0532700, Os03g0235000, Os07g0677100, Os05g0135000, Os10g0107000, Os06g0522300, Os04g0465100, Os06g0490400, Os06g0237600, Os10g0536700, Os01g0327400, Os12g0111800, Os05g0499400, Os10g0566800, Os04g0688300, Os05g0135200, Os09g0323700, Os02g0237000, Os03g0234500, Os01g0294500, Os03g0434800, Os01g0963000, Os04g0688600, Os07g0104233, Os05g0135400, Os06g0521400, Os08g0113000, Os12g0530100, Os01g0962700, Os07g0639000, Os07g0115300, Os06g0521900, Os10g0109300, Os12g0191500, Os06g0681600, Os01g0294700, Os03g0368900, Os03g0368300, Os07g0677400, Os07g0156467, Os06g0472900, Os07g0626700, Os03g0563600, Os07g0677200, Os09g0323900, Os01g0326000, Os06g0521200, Os10g0536600, Os07g0677300, Os07g0639500, Os02g0161800, Os04g0651000, Os01g0205900, Os04g0688100, Os05g0134800, Os03g0762300, Os02g0240300, Os09g0471100, Os07g0156910, Os02g0833900, Os07g0676900, Os01g0378100, Os07g0694300, Os07g0638600, Os03g0121200, Os07g0156200, Os01g0172600, Os01g0326300, Os05g0134700, Os01g0327000, Os07g0157000, Os03g0369600, Os04g0423800, Os07g0531400, Os11g0112400, Os03g0369000, Os06g0274800, Os05g0135500, Os07g0499500, Os11g0112200, Os07g0639400, Os11g0334938, Os03g0121300, Os07g0677500, Os05g0499300, Os01g0270300, Os01g0327100
- an organic molecule + an organic hydroperoxide => 2 alcohol (EC 1.11.2.3; RXN-11819)
   enzyme: plant seed peroxygenase, encoded by Os06g0254600, Os02g0734600, Os04g0510900, Os02g0734500, Os06g0254700, Os02g0734400, Os06g0254300, Os04g0511200, Os03g0222600
- Red-Glutaredoxins + an organic hydroperoxide => Ox-Glutaredoxins + H2O + an alcohol (EC 1.11.1.25; RXN-20687)
   enzyme: glutaredoxin-dependent peroxiredoxin, encoded by Os02g0192700, Os06g0625500, Os01g0675100, Os01g0266600
- Red-Thioredoxin + an organic hydroperoxide => Ox-Thioredoxin + H2O + an alcohol (EC 1.11.1.24; 1.11.1.15-RXN)
   enzyme: thioredoxin-dependent peroxiredoxin, encoded by Os07g0638300, Os04g0416400, Os02g0537700, Os06g0196300, Os07g0638400
- baicalein + hydrogen peroxide => 6,7-dehydrobaicalein + 2 H2O (EC 1.11.1.7; RXN-14240)
   enzyme: peroxidase, encoded by Os06g0522100, Os03g0121300
